A pathway in Danio rerio.

Steps of the pathway (the order is not curated; it follows the arrows of the diagram):
1. Angiotensin II binds agtr1b
2. agtr1b -> rras
3. rras -> raf1a
4. raf1a => map2k6
5. Angiotensin II -> ace2
6. ace2 -> Ang 1-7
7. Ang 1-7 -> MAS1
8. agtr1b -> JNK (inhibited by MAS1)
9. agtr1b -> Protein kinase C family
10. JNK -> [Apoptosis]
11. [Apoptosis] -> Fibrosis
12. Protein kinase C family -> JNK (requires rack1)
13. Protein kinase C family -> [Apoptosis]
14. mapk1 => mapk1 {P} (catalysed by map2k6)
15. mapk1 {P} -> tgfb1a
16. tgfb1a is linked to tgfb1a
17. tgfb1a binds tgfbr1a:tgfbr2a complex
18. mapk1 -> mapk1 {P} (catalysed by map2k6)
19. smad3a -> (smad4a, smad3a {P})
20. (smad4a, smad3a {P}) -> ccn2a (dashed line)
21. (smad4a, smad3a {P}) -> (jund, hif1ab)
22. (smad4a, smad3a {P}) -> CABZ01090361.1
23. (smad4a, smad3a {P}) -> il11b (dashed line)
24. ccn2a -> (col1a1a, col1a2) (dashed line)
25. (col1a1a, col1a2) is linked to (col1a1a, col1a2)
26. (col1a1a, col1a2) stimulates f9a
27. (jund, hif1ab) -> agt
28. agt is linked to agt
29. agt -> [RAS / NRAS]
30. [RAS / NRAS] -> Angiotensin II
31. agtr1b -> NOX4
32. agtr1b -> pdgfd
33. agtr1b -> (col1a1a, col1a2)
34. raf1a -> map2k6
35. NOX4 => [ROS, NF-kappa-B and inflammatory mediators leading to cytokine storm]
36. CABZ01090361.1 -> (col1a1a, col1a2)
37. il11b is linked to il11b
38. il11b binds il11ra
39. (smad4a, smad3a {P}) -> NOX4
40. (smad4a, smad3a {P}) -> Contraction prostaglandins, VEGF, basic-FGF, PDGF-s (dashed line)
41. (smad4a, smad3a {P}) -> col1a1a
42. NOX4 -> [ROS, NF-kappa-B and inflammatory mediators leading to cytokine storm]
43. col1a1a is linked to col1a1a
44. ptpn11a -> col1a1a
45. ptpn11a -> ACTA2
46. Phosphorylated -| Inhibits

Also drawn, without a connecting line: Fibrosis

Gene products (27): tgfbr1a, nox4, map2k6, mapk1, tgfbr2a, rack1, ace2, rras, raf1a, agt, smad4a, pdgfd, il11ra, acta2, CABZ01090361.1, agtr1b, smad3a, jund, il11b, ccn2a, f9a, hif1ab, tgfb1a, il6st, ptpn11a, col1a1a, col1a2

Small molecules: Ang 1-7, Angiotensin II

Pathway name: Angiotensin II receptor type 1 pathway
Danio rerio pathway, WikiPathways WP5036
This pathway was inferred from Homo sapiens pathway WP5036.gpml (WP5036_r139761) with a 94.0% conversion rate.
Classified as: smooth muscle cell; epithelial cell; fibroblast of lung; vascular associated smooth muscle cell; angiotensin II signaling pathway; signaling pathway

Angiotensin II binds its type-1 receptor (AGTR1) triggering distinct pathways in various cell types. Here the pathways in lung fibroblasts, lung vascular smooth muscle cells, and alveolar epithelium are detailed.

Linked pathways: Interleukin-11 signaling pathway; Apoptosis; Cell cycle; Complement and coagulation cascades; RAS / NRAS; ROS, NF-kappa-B and inflammatory mediators leading to cytokine storm
Diagram labels: Pro-oxidant; Myofibroblast transition; Alveolar epithelial cell; Legend; Gene; Metabolite; Lung vascular smooth muscle cell; Pathway; Lung fibroblast; Complex; Intrinsic coagulation pathway
Literature for components:
- f9a: PMID 19372258
References:
- Ford CM et al. (1999) Angiotensin II stimulates collagen synthesis in human vascular smooth muscle cells. Involvement of the AT(1) receptor, transforming growth factor-beta, and tyrosine phosphorylation. Arterioscler Thromb Vasc Biol. PMID 10446062
- Uhal BD et al. (2012) Angiotensin signalling in pulmonary fibrosis. Int J Biochem Cell Biol. PMID 22155301
- van der Meijden PE et al. (2009) Dual role of collagen in factor XII-dependent thrombus formation. Blood. PMID 19372258
- Ng B et al. (2020) Interleukin-11 signaling underlies fibrosis, parenchymal dysfunction, and chronic inflammation of the airway. Exp Mol Med. PMID 33262481
- López-Bergami P et al. (2005) RACK1 mediates activation of JNK by protein kinase C [corrected]. Mol Cell. PMID 16061178
- Zhang K et al. (1996) Cytokines and pulmonary fibrosis. Biol Signals. PMID 8891199
- Chappell MC (2007) Emerging evidence for a functional angiotensin-converting enzyme 2-angiotensin-(1-7)-MAS receptor axis: more than regulation of blood pressure? Hypertension. PMID 17785634